Glutamate metabolism in Mycobacterium aurum NCTC 10437
Subsystem of EMBL GEMs Mycobacterium aurum NCTC 10437, a genome-scale metabolic model of Mycobacterium aurum NCTC 10437. It holds 5 reactions and 11 genes.
The model file names no subsystems; reactions are grouped by the subsystem or pathway that their identifiers have in BiGG, VMH, KEGG or MetaCyc, so a group may be only a fragment of its pathway.

1. Glutamine synthetase (GLNS), EC 6.3.1.2
   ATP + L-Glutamate + Ammonium → ADP + L-Glutamine + H+ + Phosphate  (cytosol)
   Genes: WP_048632081.1 or WP_048634001.1 or (WP_048630494.1 and WP_048631018.1 and WP_048631782.1 and WP_048631786.1)

2. Glutaminase (GLUN), EC 6.3.5.5
   L-Glutamine + H2O → L-Glutamate + Ammonium  (cytosol)
   Genes: WP_048634352.1

3. Glutamate Decarboxylase (GLUDC), EC 4.1.1.15
   L-Glutamate + H+ → 4-Aminobutanoate + CO2  (cytosol)
   Genes: WP_048630132.1

4. Glutamate dehydrogenase  NAD (GLUDxi), EC 1.4.1.4
   L-Glutamate + H2O + NAD+ → 2-Oxoglutarate + H+ + NADH + Ammonium  (cytosol)
   Genes: WP_048632053.1

5. Glutamate synthase (NADPH) (GLUSy), EC 1.4.1.13
   2-Oxoglutarate + L-Glutamine + H+ + NADPH → 2 L-Glutamate + NADP+  (cytosol)
   Genes: WP_048630736.1 and WP_048630946.1